Pathway: Methane metabolism - Geothrix sp. PMB-07
KEGG pathway gep00680
Organism: Geothrix sp. PMB-07 (Prokaryotes > Bacteria > Acidobacteriota > Geothrix)
Genes are placed on KEGG's reference pathway by orthology. The organism may not use every step.
Class: Metabolism > Energy metabolism

Methane is metabolized principally by methanotrophs and methanogens in the global carbon cycle. Methanotrophs consume methane as the only source of carbon, while methanogens produce methane as a metabolic byproduct. Methylotrophs, which are microorganisms that can obtain energy for growth by oxidizing one-carbon compounds, such as methanol and methane, are situated between methanotrophs and methanogens. Methanogens can obtain energy for growth by converting a limited number of substrates to methane under anaerobic conditions. Three types of methanogenic pathways are known: CO2 to methane, methanol to methane, and acetate to methane. Methanogens use 2-mercaptoethanesulfonate (CoM; coenzyme M) as the terminal methyl carrier in methanogenesis and have four enzymes for CoM biosynthesis. Coenzyme B-Coenzyme M heterodisulfide reductase (Hdr), requiring for the final reaction steps of methanogenic pathway, is divided into two types: cytoplasmic HdrABC in most methanogens and membrane-bound HdrED in Methanosarcina species. In methanotrophs and methyltrophs methane is oxidized to form formaldehyde, which is at the diverging point for further oxidation to CO2 for energy source and assimilation for biosynthesis. There are three pathways that convert formaldehyde to C2 or C3 compounds: serine pathway, ribulose monophosphate pathway, and xylulose monophosphate pathway. The first two pathways are found in prokaryotes and the third is found in yeast. As a special case of methylotrophs, various amines can be used as carbon sources in trimethylamine metabolism.

Formaldehyde assimilation, ribulose monophosphate pathway (module M00345, partly present)
1. D-Ribulose 5-phosphate + Formaldehyde => D-arabino-Hex-3-ulose 6-phosphate. Reaction R05338. No gene is listed for this step.
2. D-arabino-Hex-3-ulose 6-phosphate => D-Fructose 6-phosphate. Reaction R05339. No gene is listed for this step.
3. D-Fructose 6-phosphate => D-Fructose 1,6-bisphosphate. ATP + D-Fructose 6-phosphate <=> ADP + D-Fructose 1,6-bisphosphate (R00756, EC 2.7.1.11). Catalysed by 6-phosphofructokinase 1: pfkA (Q9293_02155); ATP-dependent phosphofructokinase / diphosphate-dependent phosphofructokinase: Q9293_06510.
4. D-Fructose 1,6-bisphosphate <=> D-Glyceraldehyde 3-phosphate. D-Fructose 1,6-bisphosphate <=> Glycerone phosphate + D-Glyceraldehyde 3-phosphate (R01068, EC 4.1.2.13). Catalysed by fructose-bisphosphate aldolase, class II: fbaA (Q9293_06515); fructose-bisphosphate aldolase, class I: Q9293_09955.

Further reactions
  Glycine => L-Serine. 5,10-Methylenetetrahydrofolate + Glycine + H2O <=> Tetrahydrofolate + L-Serine (R00945, EC 2.1.2.1). Catalysed by glycine hydroxymethyltransferase: glyA (Q9293_00020).
  2-Phospho-D-glycerate <=> Phosphoenolpyruvate. 2-Phospho-D-glycerate <=> Phosphoenolpyruvate + H2O (R00658, EC 4.2.1.11). Catalysed by enolase 1/2/3: eno (Q9293_00485).
  Phosphoenolpyruvate => Oxaloacetate. Orthophosphate + Oxaloacetate <=> H2O + Phosphoenolpyruvate + CO2 (R00345, EC 4.1.1.31). Catalysed by phosphoenolpyruvate carboxylase: ppc (Q9293_07015).
  Oxaloacetate => (S)-Malate. (S)-Malate + NAD+ <=> Oxaloacetate + NADH + H+ (R00342, EC 1.1.1.37). Catalysed by malate dehydrogenase: Q9293_09600.
  Acetate <=> Acetyl phosphate. ATP + Acetate <=> ADP + Acetyl phosphate (R00315, EC 2.7.2.1). Catalysed by acetate kinase: Q9293_10035.
  Acetyl phosphate <=> Acetyl-CoA. Acetyl-CoA + Orthophosphate <=> CoA + Acetyl phosphate (R00230, EC 2.3.1.8). Catalysed by phosphate acetyltransferase: pta (Q9293_08275).
  Acetate <=> Acetyl-CoA. ATP + Acetate + CoA <=> AMP + Diphosphate + Acetyl-CoA (R00235, EC 6.2.1.1). Catalysed by acetyl-CoA synthetase: acs (Q9293_04625), acs (Q9293_17265).
  (2R)-3-Sulfolactate => 3-Sulfopyruvate. (2R)-3-Sulfolactate + NAD+ <=> 3-Sulfopyruvate + NADH + H+ (R07136, EC 1.1.1.37). Catalysed by malate dehydrogenase: Q9293_09600.
  D-Fructose 1,6-bisphosphate => D-Fructose 6-phosphate. D-Fructose 1,6-bisphosphate + H2O <=> D-Fructose 6-phosphate + Orthophosphate (R00762, EC 3.1.3.11). Catalysed by fructose-1,6-bisphosphatase II / sedoheptulose-1,7-bisphosphatase: glpX (Q9293_05720).
  3-Phosphonooxypyruvate => O-Phospho-L-serine. O-Phospho-L-serine + 2-Oxoglutarate <=> 3-Phosphonooxypyruvate + L-Glutamate (R04173, EC 2.6.1.52). Catalysed by phosphoserine aminotransferase: serC (Q9293_03250).
  L-Serine => 5,10-Methylenetetrahydromethanopterin. L-Serine + 5,6,7,8-Tetrahydromethanopterin <=> 5,10-Methylenetetrahydromethanopterin + Glycine + H2O (R09099, EC 2.1.2.1). Catalysed by glycine hydroxymethyltransferase: glyA.
  2-Phospho-D-glycerate <=> 3-Phospho-D-glycerate (R01518, EC 5.4.2.12). Catalysed by 2,3-bisphosphoglycerate-independent phosphoglycerate mutase: gpmI (Q9293_13520).
  Formate => CO2. Formate + NAD+ <=> H+ + CO2 + NADH (R00519, EC 1.17.1.9). Catalysed by formate dehydrogenase iron-sulfur subunit: Q9293_06010.

Compounds on the reference map, across all species
CO2; Pyruvate; Acetyl-CoA; Acetate; Oxaloacetate; Glycine; Glyoxylate; Formate; L-Serine; Formaldehyde; Phosphoenolpyruvate; L-Tyrosine; D-Fructose 6-phosphate; Tetrahydrofolate; Glycerone phosphate; D-Glyceraldehyde 3-phosphate; Methanol; 5,10-Methylenetetrahydrofolate; (S)-Malate; Hydroxypyruvate; Glycerone; 3-Phospho-D-glycerate; D-Ribulose 5-phosphate; Methylamine; Acetyl phosphate; D-Xylulose 5-phosphate; CO; D-Glycerate; 2-Oxoadipate; D-Fructose 1,6-bisphosphate; Tyramine; Dimethylamine; Trimethylamine; Sulfoacetaldehyde; 2-Phospho-D-glycerate; Methanofuran; Coenzyme F420; Formylmethanofuran; O-Phospho-L-serine; S-Formylglutathione; N-Methyl-L-glutamate; Reduced coenzyme F420; Trimethylamine N-oxide; 5,6,7,8-Tetrahydromethanopterin; 5-Formyl-5,6,7,8-tetrahydromethanopterin; Methane; 3-Phosphonooxypyruvate; Coenzyme M; 2-(Methylthio)ethanesulfonate; 5,10-Methenyltetrahydromethanopterin; L-Malyl-CoA; 5,10-Methylenetetrahydromethanopterin; 5-Methyl-5,6,7,8-tetrahydromethanopterin; Coenzyme B; 5-Amino-6-(1-D-ribitylamino)uracil; Coenzyme M 7-mercaptoheptanoylthreonine-phosphate heterodisulfide; 3-Sulfopyruvate; D-arabino-Hex-3-ulose 6-phosphate; (2R)-O-Phospho-3-sulfolactate; (2R)-3-Sulfolactate; S-(Hydroxymethyl)glutathione; (R)-(Homo)2-citrate; 2-Oxopimelate; 2-Oxosuberate; 7-Oxoheptanoic acid; 7-Mercaptoheptanoic acid; 7-Mercaptoheptanoylthreonine; (-)-threo-Iso(homo)2-citrate; (R)-(Homo)3-citrate; (-)-threo-Iso(homo)3-citrate; 5-Methyl-H4SPT; Tetrahydrosarcinapterin; Coenzyme F420-3; Coenzyme F420-1; Coenzyme F420-0; 7,8-Didemethyl-8-hydroxy-5-deazariboflavin; (2S)-Lactyl-2-diphospho-5'-guanosine; (2S)-2-Phospholactate; cis-(Homo)2-aconitate; cis-(Homo)3-aconitate; gamma-Glutamyltyramine; (5-Formylfuran-3-yl)methyl phosphate; [5-(Aminomethyl)furan-3-yl]methyl phosphate; [5-(Aminomethyl)furan-3-yl]methyl diphosphate; (4-{4-[2-(gamma-L-Glutamylamino)ethyl]phenoxymethyl}furan-2-yl)methanamine; 5-Amino-5-(4-hydroxybenzyl)-6-(D-ribitylimino)-5,6-dihydrouracil; Dehydro coenzyme F420-0; Enolpyruvoyl-2-diphospho-5'-guanosine

Related pathways
  Glycolysis / Gluconeogenesis; Pentose phosphate pathway; Glycine, serine and threonine metabolism; Lysine biosynthesis; Glyoxylate and dicarboxylate metabolism; Other carbon fixation pathways; Riboflavin metabolism; Folate biosynthesis; Nitrogen metabolism; Sulfur metabolism
